Organism: Polaribacter irgensii 23-P. Proteins placed by automatic annotation (unreviewed entries).

Sub-pathway: 1-deoxy-D-xylulose 5-phosphate from D-glyceraldehyde 3-phosphate and pyruvate
Step 1 of 1: 1-deoxy-D-xylulose-5-phosphate synthase (EC 2.2.1.7). Genes: dxs (PI23P_03252, A4BWY7)
  D-glyceraldehyde 3-phosphate + pyruvate + H(+) = 1-deoxy-D-xylulose 5-phosphate + CO2 [RHEA:12605]

Pathway: 1-deoxy-D-xylulose 5-phosphate biosynthesis (metabolic intermediate biosynthesis) in Polaribacter irgensii 23-P.
